MapMan bin: Protein homeostasis > ubiquitin-proteasome system > membrane-associated protein degradation > ER-associated protein degradation (ERAD) > delivery to proteasome
Species: Cardamine hirsuta
Database: MapMan bin assignment (PLAZA 5.0)
Identifier: 19.2.4.2.4
Parent bin: Protein homeostasis > ubiquitin-proteasome system > membrane-associated protein degradation > ER-associated protein degradation (ERAD)
Child terms with annotated genes: Protein homeostasis > ubiquitin-proteasome system > membrane-associated protein degradation > ER-associated protein degradation (ERAD) > delivery to proteasome > ubiquitin shuttling factor (RAD23) (4); Protein homeostasis > ubiquitin-proteasome system > membrane-associated protein degradation > ER-associated protein degradation (ERAD) > delivery to proteasome > ubiquitin shuttling factor (DDI1) (1); Protein homeostasis > ubiquitin-proteasome system > membrane-associated protein degradation > ER-associated protein degradation (ERAD) > delivery to proteasome > ubiquitin shuttling factor (DSK2) (1)

Protein homeostasis > ubiquitin-proteasome system > membrane-associated protein degradation > ER-associated protein degradation (ERAD) > delivery to proteasome > ubiquitin shuttling factor (RAD23) (4):
- CARHR016670
- CARHR073380
- CARHR076540
- CARHR291840

Protein homeostasis > ubiquitin-proteasome system > membrane-associated protein degradation > ER-associated protein degradation (ERAD) > delivery to proteasome > ubiquitin shuttling factor (DDI1) (1):
- CARHR087890

Protein homeostasis > ubiquitin-proteasome system > membrane-associated protein degradation > ER-associated protein degradation (ERAD) > delivery to proteasome > ubiquitin shuttling factor (DSK2) (1):
- CARHR293500
